Carbapenem biosynthesis - Streptococcus ruminicola
KEGG pathway srum00332
Organism: Streptococcus ruminicola (Prokaryotes > Bacteria > Bacilli > Streptococcus)
Genes are placed on KEGG's reference pathway by orthology. The organism may not use every step.
Class: Metabolism > Biosynthesis of other secondary metabolites

Carbapenems are broad-spectrum beta-lactam antibiotics, which are often considered as the antibiotics of last resort. A naturally occurring carbapenem, thienamycin, was first discovered in Streptomyces cattleya. This diagram shows how a simple carbapenem, carbapenem-3-carboxylate, is synthesized from malonyl-CoA and pyrroline-5-carboxylate. For structurally complex carbapenems, such as thienamycin, olivanic acid, epi-thienamycin and carbapenems of the OA-6129 group, uncertainty remains about the mechanism and timing for the inversion of the C-5 carbapenam bridgehead, the desaturation of the C-2/C-3 bond and the attachment of the C-2 and C-6 side chains.

## Reactions
- L-Glutamate => L-Glutamyl 5-phosphate. ATP + L-Glutamate <=> ADP + L-Glutamyl 5-phosphate (R00239, EC 2.7.2.11). Catalysed by glutamate 5-kinase: proB (GPZ88_06500).
- L-Glutamyl 5-phosphate => L-Glutamate 5-semialdehyde. L-Glutamate 5-semialdehyde + Orthophosphate + NADP+ <=> L-Glutamyl 5-phosphate + NADPH + H+ (R03313, EC 1.2.1.41). Catalysed by glutamate-5-semialdehyde dehydrogenase: GPZ88_06505.
